One subsystem of AGORA2 Fusicatenibacter saccharivorans ERR1022307, a genome-scale metabolic model of Fusicatenibacter saccharivorans ERR1022307, version 2.01: 8 reactions and 5 genes.

1. 5aizc decarboxylase, EC 4.1.1.21
   5-amino-1-(5-phospho-D-ribosyl)imidazole-4-carboxylate + H+ -> 5-amino-1-(5-phospho-D-ribosyl)imidazole + CO2  (cytosol)
   Genes: (ERR1022307.contigs.RAST.CDS.2929 and unknown gene) or ERR1022307.contigs.RAST.CDS.2929
   MetaNetX MNXR81638

2. adenosine hydrolase, EC 3.2.2.8
   Adenosine + H2O -> Adenine + D-ribose  (cytosol)
   Genes: ERR1022307.contigs.RAST.CDS.1355
   MetaNetX MNXR68287

3. Purine-Nucleoside Phosphorylase (Deoxyadenosine), EC 2.4.2.1
   2-deoxyadenosine + phosphate <-> 2-Deoxy-D-ribose 1-phosphate + Adenine  (cytosol)
   Genes: ERR1022307.contigs.RAST.CDS.277
   Rhea 27745; KEGG R02557; MetaNetX MNXR103344

4. Purine-Nucleoside Phosphorylase (Deoxyguanosine), EC 2.4.2.1, 2.4.2.4
   Deoxyguanosine + phosphate <-> 2-Deoxy-D-ribose 1-phosphate + Guanine  (cytosol)
   Genes: ERR1022307.contigs.RAST.CDS.277
   Rhea 27741; KEGG R01969; MetaNetX MNXR103346

5. Purine-Nucleoside Phosphorylase (Deoxyinosine), EC 2.4.2.1, 2.4.2.4
   Deoxyinosine + phosphate <-> 2-Deoxy-D-ribose 1-phosphate + Hypoxanthine  (cytosol)
   Genes: ERR1022307.contigs.RAST.CDS.277
   Rhea 27753; KEGG R02748; MetaNetX MNXR103348

6. Purine-Nucleoside Phosphorylase (Inosine), EC 2.4.2.1, 2.4.2.15
   Inosine + phosphate <-> Hypoxanthine + alpha-D-Ribose 1-phosphate  (cytosol)
   Genes: ERR1022307.contigs.RAST.CDS.277
   Rhea 27649; KEGG R01863; MetaNetX MNXR103347

7. Purine-Nucleoside Phosphorylase (Guanosine), EC 2.4.2.1, 2.4.2.15
   Guanosine + phosphate <-> Guanine + alpha-D-Ribose 1-phosphate  (cytosol)
   Genes: ERR1022307.contigs.RAST.CDS.277
   Rhea 13236; KEGG R02147; MetaNetX MNXR103345

8. Xanthine phosphoribosyltransferase, reversible, EC 2.4.2.22, 2.4.2.8
   Diphosphate + Xanthosine 5-phosphate <-> 5-Phospho-alpha-D-ribose 1-diphosphate + Xanthine  (cytosol)
   Genes: ERR1022307.contigs.RAST.CDS.3500 or ERR1022307.contigs.RAST.CDS.3507
   MetaNetX MNXR70076

Subsystem: Purine catabolism